PpGpp biosynthesis in Lysinibacillus odysseyi 34hs-1 = NBRC 100172

Class: Purine metabolism. Proteins placed by automatic annotation (unreviewed entries).

Sub-pathway: ppGpp from GTP
Step 1 of 2: GTP diphosphokinase (EC 2.7.6.5). Genes: CD32_16570 (A0A0A3J8S3)
  GTP + ATP = guanosine 3'-diphosphate 5'-triphosphate + AMP [RHEA:22088]

Not placed at a step:
Other members. Genes: CD32_14265 (A0A0A3IGL7)
